CDP-diacylglycerol biosynthesis in Marinomonas posidonica IVIA-Po-181

Class: Phospholipid metabolism. Proteins placed by automatic annotation (unreviewed entries).

Sub-pathway: CDP-diacylglycerol from sn-glycerol 3-phosphate
Step 2 of 3: 1-acylglycerol-3-phosphate O-acyltransferase (EC 2.3.1.51). Genes: Mar181_0257 (F6CXL1)
  a 1-acyl-sn-glycero-3-phosphate + an acyl-CoA = a 1,2-diacyl-sn-glycero-3-phosphate + CoA [RHEA:19709]
Step 3 of 3: phosphatidate cytidylyltransferase (EC 2.7.7.41). Genes: Mar181_2625 (F6CY24)
  a 1,2-diacyl-sn-glycero-3-phosphate + CTP + H(+) = a CDP-1,2-diacyl-sn-glycerol + diphosphate [RHEA:16229]
